Organism: Thellungiella parvula
Source: PlantRegMap
Method: promoter motif matches that lie in conserved elements or pass the FunTFBS conservation filter

Targets with a functional binding site (FunTFBS) (2):
Tp1g38950, Tp5g08120

Targets with a motif in a conserved element (26):
Tp3g21610, Tp5g24410, Tp2g01120, Tp3g16500, Tp1g05950, Tp3g09950, Tp6g20100, Tp6g14940, Tp6g34100, Tp7g00540, Tp7g28080, Tp5g10640, Tp7g20910, Tp1g05530, Tp2g19150, Tp1g13370, Tp7g04340, Tp1g00260, Tp2g30020, Tp4g01680, Tp3g10820, Tp1g37010, Tp5g03710, Tp1g28190, Tp1g15930,
Tp2g07700

Regulon: Tp6g21770 targets
